Organism: Urocolius indicus. Proteins placed by automatic annotation (unreviewed entries).

Sub-pathway: L-ascorbate from UDP-alpha-D-glucuronate
Step 4 of 4: L-gulonolactone oxidase (EC 1.1.3.8). Genes: Gulo (UROIND_R04948, A0A852LEA6)
  L-gulono-1,4-lactone + O2 = L-ascorbate + H2O2 + H(+) [RHEA:32363]

Pathway: L-ascorbate biosynthesis via UDP-alpha-D-glucuronate pathway (cofactor biosynthesis) in Urocolius indicus.
